EMBL GEMs Geminicoccus roseus DSM 18922: Oxidative Phosphorylation
Organism: Geminicoccus roseus DSM 18922
26 reactions and 38 genes.
The model file names no subsystems; reactions are grouped by the subsystem or pathway that their identifiers have in BiGG, VMH, KEGG or MetaCyc, so a group may be only a fragment of its pathway.

reaction | equation | compartment | EC | gene rule | PMID
Cytochrome oxidase bd (ubiquinol-8: 2 protons) | 2 H+ [cytosol] + 0.5 O2 [cytosol] + Ubiquinol-8 [cytosol] → H2O [cytosol] + Ubiquinone-8 [cytosol] + 2 H+ [extracellular space] | several | - | WP_027133134.1 and WP_027133135.1 | -
Cytochrome oxidase bd (ubiquinol-8: 2 protons) (periplasm) | 2 H+ [cytosol] + 0.5 O2 [cytosol] + Ubiquinol-8 [cytosol] → H2O [cytosol] + Ubiquinone-8 [cytosol] + 2 H+ [periplasm] | several | - | (WP_027132749.1 and WP_027132750.1) or (WP_027133134.1 and WP_027133135.1) | -
Glycerol-3-phosphate dehydrogenase (ubiquinone-8) | Glycerol 3-phosphate + Ubiquinone-8 → Dihydroxyacetone phosphate + Ubiquinol-8 | cytosol | - | WP_035484791.1 or WP_035484811.1 | -
Glucose dehydrogenase (ubiquinone-8 as acceptor) | Ubiquinone-8 [cytosol] + D-Glucose [extracellular space] + H2O [extracellular space] → Ubiquinol-8 [cytosol] + D-Gluconate [extracellular space] + H+ [extracellular space] | several | - | WP_027136188.1 | -
Glucose dehydrogenase (ubiquinone-8 as acceptor) (periplasm) | Ubiquinone-8 [cytosol] + D-Glucose [periplasm] + H2O [periplasm] → Ubiquinol-8 [cytosol] + D-Gluconate [periplasm] + H+ [periplasm] | several | - | WP_027135336.1 or WP_027136188.1 or WP_084506947.1 | -
L-Lactate dehydrogenase (ubiquinone) | L-Lactate + Ubiquinone-8 → Pyruvate + Ubiquinol-8 | cytosol | 1.1.2.3 | WP_035484597.1 or WP_051328574.1 or (WP_027132703.1 and WP_084506428.1 and WP_084506430.1) | -
NADH dehydrogenase (ubiquinone-8 ) | H+ + Nicotinamide adenine dinucleotide - reduced + Ubiquinone-8 → Nicotinamide adenine dinucleotide + Ubiquinol-8 | cytosol | - | WP_027133439.1 or WP_084507445.1 | -
NADPH Quinone Reductase (Ubiquinone-8) | H+ + Nicotinamide adenine dinucleotide phosphate - reduced + Ubiquinone-8 → Nicotinamide adenine dinucleotide phosphate + Ubiquinol-8 | cytosol | - | WP_027133598.1 | -
NAD transhydrogenase | Nicotinamide adenine dinucleotide + Nicotinamide adenine dinucleotide phosphate - reduced → Nicotinamide adenine dinucleotide - reduced + Nicotinamide adenine dinucleotide phosphate | cytosol | 1.6.1.3 | WP_027132424.1 or (WP_027135196.1 and WP_027135198.1) | -
Nitrate reductase (Ubiquinol-8) | 2 H+ [cytosol] + Nitrate [cytosol] + Ubiquinol-8 [cytosol] → H2O [cytosol] + Nitrite [cytosol] + Ubiquinone-8 [cytosol] + 2 H+ [extracellular space] | several | - | WP_027132537.1 and WP_027132689.1 and WP_027132691.1 and WP_027132692.1 | -
Nitrite Reductase (NADH) | 5 H+ + 3 Nicotinamide adenine dinucleotide - reduced + Nitrite → 2 H2O + 3 Nicotinamide adenine dinucleotide + Ammonium | cytosol | 1.7.1.4 | WP_027133480.1 and WP_084507735.1 | -
Nitrate reductase (Ubiquinol-8) (periplasm) | 2 H+ [cytosol] + Nitrate [cytosol] + Ubiquinol-8 [cytosol] → H2O [cytosol] + Nitrite [cytosol] + Ubiquinone-8 [cytosol] + 2 H+ [periplasm] | several | - | (WP_027132537.1 and WP_027132689.1 and WP_027132691.1 and WP_027132692.1) or (WP_027132689.1 and WP_027132690.1 and WP_027132691.1 and WP_027132692.1) | -
QRr | H+ + Nicotinamide adenine dinucleotide phosphate - reduced + Ubiquinone → Nicotinamide adenine dinucleotide phosphate + Ubiquinol | cytosol | - | WP_027134369.1 | -
NAD(P) transhydrogenase | Nicotinamide adenine dinucleotide - reduced [cytosol] + Nicotinamide adenine dinucleotide phosphate [cytosol] + 2 H+ [extracellular space] → 2 H+ [cytosol] + Nicotinamide adenine dinucleotide [cytosol] + Nicotinamide adenine dinucleotide phosphate - reduced [cytosol] | several | 1.6.1.1 | WP_027135196.1 and WP_027135198.1 | -
NAD(P) transhydrogenase (periplasm) | Nicotinamide adenine dinucleotide - reduced [cytosol] + Nicotinamide adenine dinucleotide phosphate [cytosol] + 2 H+ [periplasm] → 2 H+ [cytosol] + Nicotinamide adenine dinucleotide [cytosol] + Nicotinamide adenine dinucleotide phosphate - reduced [cytosol] | several | 1.6.1.1 | WP_027135196.1 and WP_027135198.1 | -
Thioredoxin reductase (NADPH) | H+ + Nicotinamide adenine dinucleotide phosphate - reduced + Oxidized thioredoxin → Nicotinamide adenine dinucleotide phosphate + Reduced thioredoxin | cytosol | 1.8.1.9 | WP_027133378.1 or WP_027134615.1 or WP_051329615.1 or WP_084506810.1 or WP_084507835.1 | -
CYO1a | 2 H+ [cytosol] + 2 Ferricytochrome c [cytosol] + Ubiquinol [cytosol] → 2 H+ [extracellular space] + 2 Ferrocytochrome c C42H53FeN8O6S2 [cytosol] + Ubiquinone [cytosol] | several | - | - | -
CYO1b | 0.5 O2 + 2 Ferrocytochrome c C42H53FeN8O6S2 → H2O + 2 Ferricytochrome c | cytosol | - | WP_027133093.1 and WP_035484759.1 and WP_035484761.1 and WP_051328690.1 | -
Cytochrome oxidase bd (menaquinol-8: 2 protons) (periplasm) | 2 H+ [cytosol] + Menaquinol 8 [cytosol] + 0.5 O2 [cytosol] → H2O [cytosol] + Menaquinone 8 [cytosol] + 2 H+ [periplasm] | several | - | WP_027133134.1 and WP_027133135.1 | -
L-Lactate dehydrogenase (menaquinone) | L-Lactate + Menaquinone 8 → Menaquinol 8 + Pyruvate | cytosol | 1.1.2.3 | WP_035484597.1 or WP_051328574.1 or (WP_027132703.1 and WP_084506428.1 and WP_084506430.1) | -
Nitrate reductase (Menaquinol-8) | 2 H+ [cytosol] + Menaquinol 8 [cytosol] + Nitrate [cytosol] → H2O [cytosol] + Menaquinone 8 [cytosol] + Nitrite [cytosol] + 2 H+ [extracellular space] | several | - | WP_027132537.1 and WP_027132689.1 and WP_027132691.1 and WP_027132692.1 | -
NADH dehydrogenase (menaquinone-8 & 0 protons) | H+ + Menaquinone 8 + Nicotinamide adenine dinucleotide - reduced → Menaquinol 8 + Nicotinamide adenine dinucleotide | cytosol | - | WP_027133439.1 or WP_027135544.1 or WP_084507445.1 | -
Nitrate reductase (Menaquinol-8) (periplasm) | 2 H+ [cytosol] + Menaquinol 8 [cytosol] + Nitrate [cytosol] → H2O [cytosol] + Menaquinone 8 [cytosol] + Nitrite [cytosol] + 2 H+ [periplasm] | several | - | (WP_027132537.1 and WP_027132689.1 and WP_027132691.1 and WP_027132692.1) or (WP_027132689.1 and WP_027132690.1 and WP_027132691.1 and WP_027132692.1) | -
NADPH Quinone Reductase (Menaquinone-8) | H+ + Menaquinone 8 + Nicotinamide adenine dinucleotide phosphate - reduced → Menaquinol 8 + Nicotinamide adenine dinucleotide phosphate | cytosol | - | WP_027135544.1 | -
NADH dehydrogenase (demethylmenaquinone-8 & 0 protons) | 2-Demethylmenaquinone 8 + H+ + Nicotinamide adenine dinucleotide - reduced → 2-Demethylmenaquinol 8 + Nicotinamide adenine dinucleotide | cytosol | - | WP_027133439.1 or WP_084507445.1 | -
Tetrathionate Dehydrogenase Demethylmenaquinol 8 periplasm | 2-Demethylmenaquinol 8 [cytosol] + Tetrathionate [periplasm] → 2-Demethylmenaquinone 8 [cytosol] + 2 H+ [periplasm] + 2 Thiosulfate [periplasm] | several | - | - | -

Genes: WP_027133093.1, WP_035484759.1, WP_035484761.1, WP_051328690.1, WP_027133134.1, WP_027133135.1, WP_027132749.1, WP_027132750.1, WP_035484791.1, WP_035484811.1, WP_027136188.1, WP_027135336.1, WP_084506947.1, WP_035484597.1, WP_051328574.1, WP_027132703.1, WP_084506428.1, WP_084506430.1, WP_027133439.1, WP_027135544.1, WP_084507445.1, WP_027133598.1, WP_027132424.1, WP_027135196.1, WP_027135198.1, WP_027132537.1, WP_027132689.1, WP_027132691.1, WP_027132692.1, WP_027132690.1, WP_027133480.1, WP_084507735.1, WP_027134369.1, WP_027133378.1, WP_027134615.1, WP_051329615.1, WP_084506810.1, WP_084507835.1